# Protein biosynthesis > mRNA quality control > NMD Nonsense-Mediated Decay > co-effector protein (UPF2)

Organism: Acer truncatum
Source: MapMan bin assignment (PLAZA 5.0)

Genes assigned to this bin (1):
- Atru.chr2.540

Identifier: 17.3.2.4
Parent bin: Protein biosynthesis > mRNA quality control > NMD Nonsense-Mediated Decay
